Organism: Acetobacter tropicalis. Proteins placed by automatic annotation (unreviewed entries).

Sub-pathway: malonyl-CoA from acetyl-CoA
Step 1 of 1: biotin carboxylase (EC 6.3.4.14). Genes: AtDm6_1881 (A0A094YNQ7)
  N(6)-biotinyl-L-lysyl-[protein] + hydrogencarbonate + ATP = N(6)-carboxybiotinyl-L-lysyl-[protein] + ADP + phosphate + H(+) [RHEA:13501]
Step 1 of 1: acetyl-CoA carboxytransferase (EC 2.1.3.15). Genes: accD (AtDm6_3657, A0A094YF49), accA (AtDm6_1364, A0A095B4S6)
  N(6)-carboxybiotinyl-L-lysyl-[protein] + acetyl-CoA = N(6)-biotinyl-L-lysyl-[protein] + malonyl-CoA [RHEA:54728]

Pathway: malonyl-CoA biosynthesis (lipid metabolism) in Acetobacter tropicalis.
